UMP biosynthesis via de novo pathway in Butyrivibrio fibrisolvens

Class: Pyrimidine metabolism. Proteins placed by automatic annotation (unreviewed entries).

Sub-pathway: (S)-dihydroorotate from bicarbonate
Step 1 of 3: carbamoyl-phosphate synthase (glutamine-hydrolyzing) (EC 6.3.5.5); glutaminase (EC 3.5.1.2). Genes: carA (CPT75_10015, A0A1H9PKE3)
  hydrogencarbonate + L-glutamine + 2 ATP + H2O = carbamoyl phosphate + L-glutamate + 2 ADP + phosphate + 2 H(+) [RHEA:18633]
  L-glutamine + H2O = L-glutamate + NH4(+) [RHEA:15889]
Step 1 of 3: carbamoyl-phosphate synthase (glutamine-hydrolyzing) (EC 6.3.5.5); carbamoyl-phosphate synthase (ammonia) (EC 6.3.4.16). Genes: CPT75_12000 (A0A317G1J6), carB (CPT75_10020, A0A317G554)
  hydrogencarbonate + L-glutamine + 2 ATP + H2O = carbamoyl phosphate + L-glutamate + 2 ADP + phosphate + 2 H(+) [RHEA:18633]
  hydrogencarbonate + NH4(+) + 2 ATP = carbamoyl phosphate + 2 ADP + phosphate + 2 H(+) [RHEA:18029]
Step 2 of 3: aspartate carbamoyltransferase (EC 2.1.3.2). Genes: pyrB (CPT75_12840, A0A317G5W3)
  carbamoyl phosphate + L-aspartate = N-carbamoyl-L-aspartate + phosphate + H(+) [RHEA:20013]
Step 3 of 3: dihydroorotase (EC 3.5.2.3). Genes: pyrC (CPT75_07855, A0A317G330)
  (S)-dihydroorotate + H2O = N-carbamoyl-L-aspartate + H(+) [RHEA:24296]

Sub-pathway: orotate from (S)-dihydroorotate (NAD(+) route)
Step 1 of 1: dihydroorotate dehydrogenase (NAD(+)) (EC 1.3.1.14). Genes: pyrD (CPT75_07865, A0A317FZ76)
  (S)-dihydroorotate + NAD(+) = orotate + NADH + H(+) [RHEA:13513]
  (S)-dihydroorotate + A = orotate + AH2 [RHEA:18073]

Sub-pathway: UMP from orotate
Step 1 of 2: orotate phosphoribosyltransferase (EC 2.4.2.10). Genes: pyrE (CPT75_09910, A0A1H9PN22)
  orotidine 5'-phosphate + diphosphate = orotate + 5-phospho-alpha-D-ribose 1-diphosphate [RHEA:10380]
Step 2 of 2: orotidine-5'-phosphate decarboxylase (EC 4.1.1.23). Genes: pyrF (CPT75_09905, A0A1H9PN59)
  orotidine 5'-phosphate + H(+) = UMP + CO2 [RHEA:11596]

Not placed at a step:
Other members. Genes: pyrK (CPT75_07860, A0A317FZ67)
